FAD biosynthesis in Carnobacterium viridans

Class: Cofactor biosynthesis. Proteins placed by automatic annotation (unreviewed entries).

Sub-pathway: FAD from FMN
Step 1 of 1: FAD synthase (EC 2.7.7.2); riboflavin kinase (EC 2.7.1.26). Genes: SAMN04487752_0565 (A0A1H0XXW0)
  FMN + ATP + H(+) = FAD + diphosphate [RHEA:17237]
  riboflavin + ATP = FMN + ADP + H(+) [RHEA:14357]
